Organism: Pistacia vera

Inferred computationally, by protein orthology, from the curated rice pathway; names of forms and residue numbers follow that pathway's proteins.

Steps in order:

Step 1: threonine ammonia-lyase
L-Thr => 2OBUTA + NH3
Takes place in: cytosol
Catalyst: LOC116142150, threonine deaminase activity (EC 4.3.1.19)
Where:
  L-Thr = L-threonine zwitterion
  2OBUTA = 2-oxobutanoate
Leads to: step 2

Step 2: acetolactate synthase
2OBUTA + PYR => 2-aceto-2-hydroxy-butyrate + CO2
Takes place in: cytosol
Catalyst: acetolactate synthase, acetolactate synthase activity (EC 2.2.1.6)
Where:
  PYR = pyruvate
  2-aceto-2-hydroxy-butyrate = (S)-2-acetyl-2-hydroxybutanoic acid
  acetolactate synthase = any of LOC116146542, Homologues of ACT domain containing protein (LOC_OS02G39570.1), LOC116105813
  Homologues of ACT domain containing protein (LOC_OS02G39570.1) = any of LOC116146542, LOC116116588
Leads to: step 3

Step 3: ketol-acid reductoisomerase
2-aceto-2-hydroxy-butyrate + NADPH + H+ => 2,3-dihydroxy-3-methylvalerate + NADP+
Takes place in: cytosol
Catalyst: Homologues of ketol-acid reductoisomerase (LOC_OS05G49800.1), ketol-acid reductoisomerase activity (EC 1.1.1.86)
Where:
  2,3-dihydroxy-3-methylvalerate = (2R,3R)-2,3-dihydroxy-3-methylpentanoic acid
  Homologues of ketol-acid reductoisomerase (LOC_OS05G49800.1) = any of LOC116143121, EVM0006092, EVM0006291, EVM0012272
Leads to: step 4

Step 4: dihydroxy-acid dehydratase
2,3-dihydroxy-3-methylvalerate => 2-keto-3-methyl-valerate + H2O
Takes place in: cytosol
Catalyst: LOC116107391, dihydroxy-acid dehydratase activity (EC 4.2.1.9)
Where:
  2-keto-3-methyl-valerate = (S)-3-methyl-2-oxovaleric acid
Leads to: step 5

Step 5: branched-chain amino acid aminotransferase
2-keto-3-methyl-valerate + L-Glu => L-Ile + 2OG
Takes place in: cytosol
Catalyst: branched-chain-amino-acid transaminase, branched-chain-amino-acid:2-oxoglutarate transaminase activity (EC 2.6.1.42)
Where:
  L-Glu = L-glutamate(1-)
  L-Ile = L-isoleucine zwitterion
  2OG = 2-oxoglutarate(2-)
  branched-chain-amino-acid transaminase = any of Homologues of aminotransferase domain containing protein (LOC_OS05G48450.1), EVM0028018
  Homologues of aminotransferase domain containing protein (LOC_OS05G48450.1) = any of LOC116133654, EVM0029143

Genes (12): EVM0006092, EVM0006291, EVM0012272, EVM0028018, EVM0029143, LOC116105813, LOC116107391, LOC116116588, LOC116133654, LOC116142150, LOC116143121, LOC116146542

Pathway: Isoleucine biosynthesis from threonine
Plant Reactome R-PVE-1119460; GO: L-isoleucine biosynthetic process (GO:1901705)

Part of: Amino acid biosynthesis